# D-Amino acid metabolism - Agromyces aureus
KEGG pathway agy00470
Organism: Agromyces aureus (Prokaryotes > Bacteria > Actinomycetota > Agromyces)
Derived from the reference map by orthology, which does not show that the pathway is active here.
Class: Metabolism > Metabolism of other amino acids

Reactions
  cis-4-Hydroxy-D-proline => 1-Pyrroline-4-hydroxy-2-carboxylate. cis-4-Hydroxy-D-proline + Acceptor <=> 1-Pyrroline-4-hydroxy-2-carboxylate + Reduced acceptor (R11428, EC 1.5.99.-). Catalysed by D-hydroxyproline dehydrogenase subunit alpha: ATC03_15660.
  1-Pyrroline-4-hydroxy-2-carboxylate => 2,5-Dioxopentanoate. 1-Pyrroline-4-hydroxy-2-carboxylate + H2O <=> 2,5-Dioxopentanoate + Ammonia (R02280, EC 3.5.4.22). Catalysed by 1-pyrroline-4-hydroxy-2-carboxylate deaminase: ATC03_15655.
  cis-4-Hydroxy-D-proline => 1-Pyrroline-4-hydroxy-2-carboxylate. cis-4-Hydroxy-D-proline + Oxygen <=> 1-Pyrroline-4-hydroxy-2-carboxylate + Hydrogen peroxide (R04221, EC 1.4.3.3). Catalysed by D-amino-acid oxidase: ATC03_19340.
  D-Arginine => D-Ornithine. D-Arginine + H2O <=> D-Ornithine + Urea (R02458, EC 3.5.3.10). Catalysed by guanidinobutyrase / D-arginase: ATC03_03685.
  D-Ornithine => 5-Amino-2-oxopentanoic acid. D-Ornithine + H2O + Oxygen <=> 5-Amino-2-oxopentanoic acid + Ammonia + Hydrogen peroxide (R02457, EC 1.4.3.3). Catalysed by D-amino-acid oxidase: ATC03_19340.
  D-Arginine => 5-Guanidino-2-oxopentanoate. D-Arginine + H2O + Oxygen <=> 5-Guanidino-2-oxopentanoate + Ammonia + Hydrogen peroxide (R02923, EC 1.4.3.3). Catalysed by D-amino-acid oxidase: ATC03_19340.
  L-Alanine <=> D-Alanine (R00401, EC 5.1.1.1). Catalysed by alanine racemase: ATC03_15130.
  D-Alanine => D-Alanyl-D-alanine. ATP + 2 D-Alanine <=> ADP + Orthophosphate + D-Alanyl-D-alanine (R01150, EC 6.3.2.4). Catalysed by D-alanine-D-alanine ligase: ATC03_08270, ATC03_19615.
  D-Glutamine => D-Glutamate. D-Glutamine + H2O <=> D-Glutamate + Ammonia (R01579, EC 3.5.1.2). Catalysed by glutaminase: ATC03_15675; phosphoribosylformylglycinamidine synthase subunit PurQ / glutaminase: ATC03_17800.
  D-Glutamate => UDP-N-acetylmuramoyl-L-alanyl-D-glutamate. ATP + UDP-N-acetylmuramoyl-L-alanine + D-Glutamate <=> ADP + Orthophosphate + UDP-N-acetylmuramoyl-L-alanyl-D-glutamate (R02783, EC 6.3.2.9). Catalysed by UDP-N-acetylmuramoylalanine--D-glutamate ligase: murD (ATC03_11555).
  L-Glutamate <=> D-Glutamate (R00260, EC 5.1.1.3). Catalysed by glutamate racemase: ATC03_07685.
  L-Proline <=> D-Proline (R01255, EC 5.1.1.4). Catalysed by proline racemase: ATC03_15650.
  D-Proline => 1-Pyrroline-2-carboxylate. D-Proline + Oxygen <=> 1-Pyrroline-2-carboxylate + Hydrogen peroxide (R02894, EC 1.4.3.3). Catalysed by D-amino-acid oxidase: ATC03_19340.
  LL-2,6-Diaminoheptanedioate <=> meso-2,6-Diaminoheptanedioate (R02735, EC 5.1.1.7). Catalysed by diaminopimelate epimerase: ATC03_12640.
  meso-2,6-Diaminoheptanedioate => L-Lysine. meso-2,6-Diaminoheptanedioate <=> L-Lysine + CO2 (R00451, EC 4.1.1.20). Catalysed by diaminopimelate decarboxylase: ATC03_13620.
